Pyrimidine biosynthesis in Halanaerobium hydrogeniformans sapolanicus

Genome GCF_000166415.1 (Clostridia); 8 of 10 orthologous groups present.

- PyrB, Asparta (COG0540; Hte carbamoyltransferase, catalytic subunit): HALSA_RS08985 (WP_013406258.1, 313 aa)
- AllB, Dihydroorotase (COG0044; EC 3.5.2.3): HALSA_RS08980 (WP_013406257.1, 432 aa), HALSA_RS11135 (WP_013406654.1, 463 aa)
- PyrD, Dihydroorotate dehydrogenase (COG0167; EC 1.3.5.2): HALSA_RS08965 (WP_013406254.1, 311 aa), HALSA_RS10770 (WP_013406583.1, 363 aa)
- PyrE, Orotate phosphoribosyltransferase (COG0461; EC 2.4.2.10): HALSA_RS08960 (WP_013406253.1, 189 aa)
- PyrF, Orotidine-5'-phosphate decarboxylase (COG0284; EC 4.1.1.23): HALSA_RS08975 (WP_013406256.1, 301 aa)
- Adk, Adenylate kinase (COG0563; EC 2.7.4.3): HALSA_RS09670 (WP_013406390.1, 216 aa)
- PyrH, Uridylate kinase (COG0528; EC 2.7.4.22): HALSA_RS06780 (WP_013405850.1, 239 aa)
- PyrG, CTP synthase (UTP-ammonia lyase) (COG0504; EC 6.3.4.2): HALSA_RS01950 (WP_013404962.1, 536 aa)
Not found in this genome: PyrC (COG0418), Ndk (COG0105)
